S-adenosylmethioninamine biosynthesis in Caldisalinibacter kiritimatiensis

Class: Amine and polyamine biosynthesis. Proteins placed by automatic annotation (unreviewed entries).

Sub-pathway: S-adenosylmethioninamine from S-adenosyl-L-methionine
Step 1 of 1: adenosylmethionine decarboxylase (EC 4.1.1.50). Genes: speH (L21TH_0236, R1CHC5)
  S-adenosyl-L-methionine + H(+) = S-adenosyl 3-(methylsulfanyl)propylamine + CO2 [RHEA:15981]
